Pathway: Efferocytosis - Sporisorium graminicola
KEGG pathway sgra04148
Organism: Sporisorium graminicola (Eukaryotes > Fungi > Basidiomycetes > Ustilaginomycetes)
The steps and any description are KEGG's general ones. This genome's genes are matched to them by orthology.
Class: Cellular Processes > Transport and catabolism

Interactions and regulation (reference wiring, genes placed by orthology):
* EX895_002348 [DRS2] binds EX895_006038 [TMEM30].
* EX895_002348 [DRS2] changes state to Phosphatidylserine.
* EX895_004769 [RAB5B] binds EX895_004463 [VPS3] group (EX895_004463 [VPS3], EX895_001771 [VPS8], EX895_001249 [VPS11], EX895_001511 [VPS16], EX895_003042 [VPS18], EX895_005263 [VPS33A]).
* EX895_004921 [ERK]/EX895_005556 [ERK] indirectly induces expression of EX895_003426 [ATP2A].
* EX895_003487 [PQLC2] changes state to L-Arginine.
* EX895_001249 [VPS11] group (EX895_001249 [VPS11], EX895_001511 [VPS16], EX895_003042 [VPS18], EX895_005263 [VPS33A], EX895_001763 [VPS39], EX895_001715 [VPS41]) binds EX895_002872 [RAB7A].

Genes:
* EX895_003506: hypothetical protein [K04718; EC 2.7.1.91]
* EX895_004921: hypothetical protein [K04371; EC 2.7.11.24]
* EX895_005556: hypothetical protein [K04371; EC 2.7.11.24]
* EX895_003426: hypothetical protein [K05853; EC 7.2.2.10]
* EX895_004891: hypothetical protein [K04441; EC 2.7.11.24]
* EX895_002348: hypothetical protein [K14802; EC 7.6.2.1]
* EX895_006038: hypothetical protein [K26935]
* EX895_002060: hypothetical protein [K12366]
* EX895_004769: hypothetical protein [K07888]
* EX895_004463: hypothetical protein [K20177]
* EX895_001771: hypothetical protein [K20178]
* EX895_001249: hypothetical protein [K20179]
* EX895_001511: hypothetical protein [K20180]
* EX895_003042: hypothetical protein [K20181]
* EX895_005263: hypothetical protein [K20182]
* EX895_001763: hypothetical protein [K20183]
* EX895_001715: hypothetical protein [K20184]
* EX895_002872: hypothetical protein [K07897; EC 3.6.5.2]
* EX895_003487: hypothetical protein [K23678]
* EX895_005725: hypothetical protein [K01476; EC 3.5.3.1]
* EX895_006099: hypothetical protein [K01581; EC 4.1.1.17]
* EX895_001254: hypothetical protein [K00411; EC 7.1.1.8]
* EX895_003661: hypothetical protein [K01052; EC 3.1.1.13]
* EX895_006410: hypothetical protein [K01052; EC 3.1.1.13]
